L-lysine biosynthesis via DAP pathway in Halorubrum saccharovorum DSM 1137

Class: Amino-acid biosynthesis. Proteins placed by automatic annotation (unreviewed entries).

Sub-pathway: (S)-tetrahydrodipicolinate from L-aspartate
Step 1 of 4: aspartate kinase (EC 2.7.2.4). Genes: C471_08055 (M0E2A5)
  L-aspartate + ATP = 4-phospho-L-aspartate + ADP [RHEA:23776]
Step 3 of 4: 4-hydroxy-tetrahydrodipicolinate synthase (EC 4.3.3.7). Genes: dapA (C471_13211, M0DT37)
  L-aspartate 4-semialdehyde + pyruvate = (2S,4S)-4-hydroxy-2,3,4,5-tetrahydrodipicolinate + H2O + H(+) [RHEA:34171]
Step 4 of 4: 4-hydroxy-tetrahydrodipicolinate reductase (EC 1.17.1.8). Genes: dapB (C471_13216, M0DP82)
  (S)-2,3,4,5-tetrahydrodipicolinate + NADP(+) + H2O = (2S,4S)-4-hydroxy-2,3,4,5-tetrahydrodipicolinate + NADPH + H(+) [RHEA:35331]
  (S)-2,3,4,5-tetrahydrodipicolinate + NAD(+) + H2O = (2S,4S)-4-hydroxy-2,3,4,5-tetrahydrodipicolinate + NADH + H(+) [RHEA:35323]

Sub-pathway: DL-2,6-diaminopimelate from LL-2,6-diaminopimelate
Step 1 of 1: diaminopimelate epimerase (EC 5.1.1.7). Genes: dapF (C471_13231, M0DR30)
  (2S,6S)-2,6-diaminopimelate = meso-2,6-diaminopimelate [RHEA:15393]

Sub-pathway: L-lysine from DL-2,6-diaminopimelate
Step 1 of 1: diaminopimelate decarboxylase (EC 4.1.1.20). Genes: lysA (C471_13226, M0DRI5)
  meso-2,6-diaminopimelate + H(+) = L-lysine + CO2 [RHEA:15101]
